Organism: Flavobacterium succinicans. Proteins placed by automatic annotation (unreviewed entries).

Sub-pathway: chorismate from D-erythrose 4-phosphate and phosphoenolpyruvate
Step 3 of 7: 3-dehydroquinate dehydratase (EC 4.2.1.10). Genes: yqhS (FLB_05760, A0A199XSK3), aroQ (SAMN05444143_10845, A0A1I4X7V4)
  3-dehydroquinate = 3-dehydroshikimate + H2O [RHEA:21096]
Step 5 of 7: shikimate kinase (EC 2.7.1.71). Genes: aroK (FLB_04980, A0A199XTT9), aroK (SAMN05444143_101903, A0A1I4SMT0)
  shikimate + ATP = 3-phosphoshikimate + ADP + H(+) [RHEA:13121]
Step 6 of 7: 3-phosphoshikimate 1-carboxyvinyltransferase (EC 2.5.1.19). Genes: aroA (FLB_03140, A0A199XU43), aroA (SAMN05444143_10525, A0A1I4VJ80)
  3-phosphoshikimate + phosphoenolpyruvate = 5-O-(1-carboxyvinyl)-3-phosphoshikimate + phosphate [RHEA:21256]
Step 7 of 7: chorismate synthase (EC 4.2.3.5). Genes: aroC (FLB_10030, A0A199XV86), aroC (SAMN05444143_106157, A0A1I4WFS7)
  5-O-(1-carboxyvinyl)-3-phosphoshikimate = chorismate + phosphate [RHEA:21020]

Pathway: chorismate biosynthesis (metabolic intermediate biosynthesis) in Flavobacterium succinicans.
